MapMan bin: RNA processing > organelle machinery > pre-mRNA splicing > plastidial RNA splicing > group-II intron splicing
Species: Acer truncatum
Database: MapMan bin assignment (PLAZA 5.0)
Identifier: 16.11.4.1.1
Parent bin: RNA processing > organelle machinery > pre-mRNA splicing > plastidial RNA splicing
Child terms with annotated genes: RNA processing > organelle machinery > pre-mRNA splicing > plastidial RNA splicing > group-II intron splicing > maturase (MatK) (1); RNA processing > organelle machinery > pre-mRNA splicing > plastidial RNA splicing > group-II intron splicing > cPTH splicing factor (1); RNA processing > organelle machinery > pre-mRNA splicing > plastidial RNA splicing > group-II intron splicing > splicing factor (WSL4) (1); RNA processing > organelle machinery > pre-mRNA splicing > plastidial RNA splicing > group-II intron splicing > splicing factor (PBF2) (1); RNA processing > organelle machinery > pre-mRNA splicing > plastidial RNA splicing > group-II intron splicing > ribonuclease (RNC1) (2); RNA processing > organelle machinery > pre-mRNA splicing > plastidial RNA splicing > group-II intron splicing > RNA helicase (ISE2) (1); RNA processing > organelle machinery > pre-mRNA splicing > plastidial RNA splicing > group-II intron splicing > basal splicing factor (WTF1) (1); RNA processing > organelle machinery > pre-mRNA splicing > plastidial RNA splicing > group-II intron splicing > basal splicing factor (RH3) (1); RNA processing > organelle machinery > pre-mRNA splicing > plastidial RNA splicing > group-II intron splicing > splicing factor (mTERF4) (1); RNA processing > organelle machinery > pre-mRNA splicing > plastidial RNA splicing > group-II intron splicing > splicing factor (THA8) (1); RNA processing > organelle machinery > pre-mRNA splicing > plastidial RNA splicing > group-II intron splicing > splicing factor (CRS1) (1); RNA processing > organelle machinery > pre-mRNA splicing > plastidial RNA splicing > group-II intron splicing > CRS2-CAF splicing factor complexes (3)

RNA processing > organelle machinery > pre-mRNA splicing > plastidial RNA splicing > group-II intron splicing > maturase (MatK) (1):
Atru.chr6.757

RNA processing > organelle machinery > pre-mRNA splicing > plastidial RNA splicing > group-II intron splicing > cPTH splicing factor (1):
Atru.chr9.789

RNA processing > organelle machinery > pre-mRNA splicing > plastidial RNA splicing > group-II intron splicing > splicing factor (WSL4) (1):
Atru.chr13.953

RNA processing > organelle machinery > pre-mRNA splicing > plastidial RNA splicing > group-II intron splicing > splicing factor (PBF2) (1):
Atru.chr7.958

RNA processing > organelle machinery > pre-mRNA splicing > plastidial RNA splicing > group-II intron splicing > ribonuclease (RNC1) (2):
Atru.chr3.194, Atru.chr3.165

RNA processing > organelle machinery > pre-mRNA splicing > plastidial RNA splicing > group-II intron splicing > RNA helicase (ISE2) (1):
Atru.chr11.1926

RNA processing > organelle machinery > pre-mRNA splicing > plastidial RNA splicing > group-II intron splicing > basal splicing factor (WTF1) (1):
Atru.chr5.645

RNA processing > organelle machinery > pre-mRNA splicing > plastidial RNA splicing > group-II intron splicing > basal splicing factor (RH3) (1):
Atru.chr12.1497

RNA processing > organelle machinery > pre-mRNA splicing > plastidial RNA splicing > group-II intron splicing > splicing factor (mTERF4) (1):
Atru.chr5.1331

RNA processing > organelle machinery > pre-mRNA splicing > plastidial RNA splicing > group-II intron splicing > splicing factor (THA8) (1):
- Atru.chr3.4027

RNA processing > organelle machinery > pre-mRNA splicing > plastidial RNA splicing > group-II intron splicing > splicing factor (CRS1) (1):
- Atru.chr1.1645

RNA processing > organelle machinery > pre-mRNA splicing > plastidial RNA splicing > group-II intron splicing > CRS2-CAF splicing factor complexes (3):
- Atru.chr1.3797
- Atru.chr7.1426
- Atru.chr1.1661
